Isoprenoid biosynthesis in Agreia COWG

Genome GCF_904528075.1 (Actinomycetota); 11 of 18 orthologous groups present.

- GlpA, Glycerol-3-phosphate dehydrogenase (COG0578; EC 1.1.5.3): AGREI_RS09605 (WP_202563208.1, 589 aa), AGREI_RS11460 (WP_202563820.1, 576 aa)
  a quinone + sn-glycerol 3-phosphate = dihydroxyacetone phosphate + a quinol
- GpsA, Glycerol-3-phosphate dehydrogenase (COG0240; EC 1.1.1.94): AGREI_RS04475 (WP_237657143.1, 380 aa)
  (1) sn-glycerol 3-phosphate + NAD(+) = dihydroxyacetone phosphate + NADH + H(+). (2) sn-glycerol 3-phosphate + NADP(+) = dihydroxyacetone phosphate + NADPH + H(+)
- DAK1, Dihydroxyacetone kinase (COG2376; EC 2.7.1.29;EC 2.7.1.121): AGREI_RS06990 (WP_202566978.1, 333 aa), AGREI_RS06995 (WP_202566979.1, 212 aa)
  dihydroxyacetone + ATP = dihydroxyacetone phosphate + ADP + H(+); dihydroxyacetone + phosphoenolpyruvate = dihydroxyacetone phosphate + pyruvate
- Idi, Isopentenyldiphosphate isomerase (COG1443; EC 5.3.3.2): AGREI_RS13490 (WP_202564238.1, 171 aa)
  isopentenyl diphosphate = dimethylallyl diphosphate
- Dxr, 1-deoxy-D-xylulose 5-phosphate reductoisomerase (COG0743; EC 1.1.1.267): AGREI_RS08790 (WP_202562858.1, 360 aa)
  2-C-methyl-D-erythritol 4-phosphate + NADP(+) = 1-deoxy-D-xylulose 5-phosphate + NADPH + H(+)
- IspA, Geranylgeranyl pyrophosphate synthase (COG0142; EC 2.5.1.10): AGREI_RS01870 (WP_237657270.1, 347 aa), AGREI_RS06790 (WP_202566946.1, 363 aa), AGREI_RS13485 (WP_237656986.1, 356 aa)
  isopentenyl diphosphate + (2E)-geranyl diphosphate = (2E,6E)-farnesyl diphosphate + diphosphate
- IspD, 2-C-methyl-D-erythritol 4-phosphate cytidylyltransferase (COG1211; EC 2.7.7.60): AGREI_RS11130 (WP_237656941.1, 402 aa)
  2-C-methyl-D-erythritol 4-phosphate + CTP + H(+) = 4-CDP-2-C-methyl-D-erythritol + diphosphate
- IspE, 4-diphosphocytidyl-2-C-methyl-D-erythritol 2-phosphate synthase (COG1947; EC 2.7.1.148): AGREI_RS10395 (WP_202563634.1, 311 aa)
  4-CDP-2-C-methyl-D-erythritol + ATP = 4-CDP-2-C-methyl-D-erythritol 2-phosphate + ADP + H(+)
- IspF, 2-C-methyl-D-erythritol 2,4-cyclodiphosphate synthase (COG0245; EC 4.6.1.12): AGREI_RS11130 (WP_237656941.1, 402 aa)
  4-CDP-2-C-methyl-D-erythritol 2-phosphate = 2-C-methyl-D-erythritol 2,4-cyclic diphosphate + CMP
- IspG, 4-hydroxy-3-methylbut-2-enyl diphosphate synthase IspG/GcpE (COG0821; EC 1.17.7.1;EC 1.17.7.3): AGREI_RS08770 (WP_202562854.1, 386 aa)
  (2E)-4-hydroxy-3-methylbut-2-enyl diphosphate + 2 oxidized [2Fe-2S]-[ferredoxin] + H2O = 2-C-methyl-D-erythritol 2,4-cyclic diphosphate + 2 reduced [2Fe-2S]-[ferredoxin] + H(+); (2E)-4-hydroxy-3-methylbut-2-enyl diphosphate + oxidized [flavodoxin] + H2O + 2 H(+) = 2-C-methyl-D-erythritol 2,4-cyclic diphosphate + reduced [flavodoxin]
- IspH, 4-Hydroxy-3-methylbut-2-enyl diphosphate reductase IspH (COG0761; EC 1.17.7.4): AGREI_RS10005 (WP_202563446.1, 346 aa)
  (1) isopentenyl diphosphate + 2 oxidized [2Fe-2S]-[ferredoxin] + H2O = (2E)-4-hydroxy-3-methylbut-2-enyl diphosphate + 2 reduced [2Fe-2S]-[ferredoxin] + 2 H(+). (2) dimethylallyl diphosphate + 2 oxidized [2Fe-2S]-[ferredoxin] + H2O = (2E)-4-hydroxy-3-methylbut-2-enyl diphosphate + 2 reduced [2Fe-2S]-[ferredoxin] + 2 H(+)
Not found in this genome: GldA (COG0371), PksG (COG3425), HMG1 (COG1257), ERG12 (COG1577), ERG8 (COG3890), MVD1 (COG3407), LldD (COG1304)
